Lipoprotein biosynthesis (signal peptide cleavage) in Reinekea thalattae

Class: Protein modification. Proteins placed by automatic annotation (unreviewed entries).

Other members. Genes: lspA (FME95_09275, A0A5C8ZC37)
